DUMP biosynthesis in Campylobacter pinnipediorum subsp. caledonicus

Class: Pyrimidine metabolism. Proteins placed by automatic annotation (unreviewed entries).

Sub-pathway: dUMP from dCTP (dUTP route)
Step 1 of 2: dCTP deaminase (EC 3.5.4.13). Genes: dcd (CPIN18021_0091, A0A1S6U5G7)
  dCTP + H2O + H(+) = dUTP + NH4(+) [RHEA:22680]
